Lipoprotein biosynthesis (diacylglyceryl transfer) in Primorskyibacter sedentarius

Class: Protein modification. Proteins placed by automatic annotation (unreviewed entries).

Member: phosphatidylglycerol--prolipoprotein diacylglyceryl transferase (EC 2.5.1.145). Genes: lgt (EDD52_11070, A0A4R3JA23)
  L-cysteinyl-[prolipoprotein] + a 1,2-diacyl-sn-glycero-3-phospho-(1'-sn-glycerol) = an S-1,2-diacyl-sn-glyceryl-L-cysteinyl-[prolipoprotein] + sn-glycerol 1-phosphate + H(+) [RHEA:56712]
